# Protein modification > phosphorylation > protein kinase (BUD32)

Organism: Carpinus fangiana
Source: MapMan bin assignment (PLAZA 5.0)

Genes assigned to this bin (1):
- Cfa006174

Identifier: 18.4.9
Parent bin: Protein modification > phosphorylation
